Glycerolipid metabolism in Electrophorus electricus (part 2 of 2)

Class: Lipid metabolism. Proteins placed by automatic annotation (unreviewed entries).

Member: diacylglycerol kinase (ATP) (EC 2.7.1.107); acylglycerol kinase (EC 2.7.1.94); ceramide kinase (EC 2.7.1.138). Genes: AGK (A0A4W4HA88)
  a 1,2-diacyl-sn-glycerol + ATP = a 1,2-diacyl-sn-glycero-3-phosphate + ADP + H(+) [RHEA:10272]
  1,2-di-(9Z-octadecenoyl)-sn-glycerol + ATP = 1,2-di-(9Z-octadecenoyl)-sn-glycero-3-phosphate + ADP + H(+) [RHEA:40327]
  1-(9Z-octadecenoyl)-sn-glycerol + ATP = 1-(9Z-octadecenoyl)-sn-glycero-3-phosphate + ADP + H(+) [RHEA:41079]
  1-hexadecanoyl-sn-glycerol + ATP = 1-hexadecanoyl-sn-glycero-3-phosphate + ADP + H(+) [RHEA:43308]
  N-(hexanoyl)sphing-4-enine + ATP = N-hexanoylsphing-4-enine 1-phosphate + ADP + H(+) [RHEA:43312]
  2-(5Z,8Z,11Z,14Z-eicosatetraenoyl)-glycerol + ATP = 2-(5Z,8Z,11Z,14Z-eicosatetraenoyl)-sn-glycero-3-phosphate + ADP + H(+) [RHEA:43316]
  a 2-acylglycerol + ATP = a 2-acyl-sn-glycerol 3-phosphate + ADP + H(+) [RHEA:39847]
  a monoacylglycerol + ATP = a monoacyl-sn-glycero-3-phosphate + ADP + H(+) [RHEA:19293]
  an N-acylsphing-4-enine + ATP = an N-acylsphing-4-enine 1-phosphate + ADP + H(+) [RHEA:17929]
  a 1-acyl-sn-glycerol + ATP = a 1-acyl-sn-glycero-3-phosphate + ADP + H(+) [RHEA:33747]
  1-(5Z,8Z,11Z,14Z-eicosatetraenoyl)-sn-glycerol + ATP = 1-(5Z,8Z,11Z,14Z-eicosatetraenoyl)-sn-glycero-3-phosphate + ADP + H(+) [RHEA:43328]
Member. Genes: DGKH (A0A4W4EI52)
  1,2-di-(9Z-octadecenoyl)-sn-glycerol + ATP = 1,2-di-(9Z-octadecenoyl)-sn-glycero-3-phosphate + ADP + H(+) [RHEA:40327]
Member: diacylglycerol kinase (ATP) (EC 2.7.1.107). Genes: si:dkey-172j4.3 (A0A4W4EEQ0), DGKE (A0A4W4EJ11), DGKQ (A0A4W4GV84), DGKD (A0A4W4HD31)
  1,2-di-(9Z-octadecenoyl)-sn-glycerol + ATP = 1,2-di-(9Z-octadecenoyl)-sn-glycero-3-phosphate + ADP + H(+) [RHEA:40327]
  a 1,2-diacyl-sn-glycerol + ATP = a 1,2-diacyl-sn-glycero-3-phosphate + ADP + H(+) [RHEA:10272]
Member: diacylglycerol kinase (ATP) (EC 2.7.1.107); ceramide kinase (EC 2.7.1.138); acylglycerol kinase (EC 2.7.1.94). Genes: AGK (A0A4W4HA26)
  1,2-di-(9Z-octadecenoyl)-sn-glycerol + ATP = 1,2-di-(9Z-octadecenoyl)-sn-glycero-3-phosphate + ADP + H(+) [RHEA:40327]
  a 1,2-diacyl-sn-glycerol + ATP = a 1,2-diacyl-sn-glycero-3-phosphate + ADP + H(+) [RHEA:10272]
  a 1-acyl-sn-glycerol + ATP = a 1-acyl-sn-glycero-3-phosphate + ADP + H(+) [RHEA:33747]
  1-(5Z,8Z,11Z,14Z-eicosatetraenoyl)-sn-glycerol + ATP = 1-(5Z,8Z,11Z,14Z-eicosatetraenoyl)-sn-glycero-3-phosphate + ADP + H(+) [RHEA:43328]
  1-(9Z-octadecenoyl)-sn-glycerol + ATP = 1-(9Z-octadecenoyl)-sn-glycero-3-phosphate + ADP + H(+) [RHEA:41079]
  an N-acylsphing-4-enine + ATP = an N-acylsphing-4-enine 1-phosphate + ADP + H(+) [RHEA:17929]
  a 2-acylglycerol + ATP = a 2-acyl-sn-glycerol 3-phosphate + ADP + H(+) [RHEA:39847]
  1-hexadecanoyl-sn-glycerol + ATP = 1-hexadecanoyl-sn-glycero-3-phosphate + ADP + H(+) [RHEA:43308]
  N-(hexanoyl)sphing-4-enine + ATP = N-hexanoylsphing-4-enine 1-phosphate + ADP + H(+) [RHEA:43312]
  2-(5Z,8Z,11Z,14Z-eicosatetraenoyl)-glycerol + ATP = 2-(5Z,8Z,11Z,14Z-eicosatetraenoyl)-sn-glycero-3-phosphate + ADP + H(+) [RHEA:43316]
  a monoacylglycerol + ATP = a monoacyl-sn-glycero-3-phosphate + ADP + H(+) [RHEA:19293]
Member: diacylglycerol kinase (ATP) (EC 2.7.1.107). Genes: dgkzb (A0A4W4FEP1)
  1,2-di-(9Z-octadecenoyl)-sn-glycerol + ATP = 1,2-di-(9Z-octadecenoyl)-sn-glycero-3-phosphate + ADP + H(+) [RHEA:40327]
  a 1,2-diacyl-sn-glycerol + ATP = a 1,2-diacyl-sn-glycero-3-phosphate + ADP + H(+) [RHEA:10272]
  1-octadecanoyl-2-(5Z,8Z,11Z,14Z-eicosatetraenoyl)-sn-glycerol + ATP = 1-octadecanoyl-2-(5Z,8Z,11Z,14Z-eicosatetraenoyl)-sn-glycero-3-phosphate + ADP + H(+) [RHEA:40323]
Member: diacylglycerol kinase (ATP) (EC 2.7.1.107). Genes: dgkaa (A0A4W4EEG8)
  1,2-di-(9Z-octadecenoyl)-sn-glycerol + ATP = 1,2-di-(9Z-octadecenoyl)-sn-glycero-3-phosphate + ADP + H(+) [RHEA:40327]
  a 1,2-diacyl-sn-glycerol + ATP = a 1,2-diacyl-sn-glycero-3-phosphate + ADP + H(+) [RHEA:10272]
  1-octadecanoyl-2-(5Z,8Z,11Z,14Z-eicosatetraenoyl)-sn-glycerol + ATP = 1-octadecanoyl-2-(5Z,8Z,11Z,14Z-eicosatetraenoyl)-sn-glycero-3-phosphate + ADP + H(+) [RHEA:40323]
  1,2-didecanoyl-sn-glycerol + ATP = 1,2-didecanoyl-sn-glycero-3-phosphate + ADP + H(+) [RHEA:43428]
Member: diacylglycerol kinase (ATP) (EC 2.7.1.107); alkylglycerol kinase (EC 2.7.1.93). Genes: LOC113585611 (A0A4W4F9K8)
  1,2-di-(9Z-octadecenoyl)-sn-glycerol + ATP = 1,2-di-(9Z-octadecenoyl)-sn-glycero-3-phosphate + ADP + H(+) [RHEA:40327]
  a 1,2-diacyl-sn-glycerol + ATP = a 1,2-diacyl-sn-glycero-3-phosphate + ADP + H(+) [RHEA:10272]
  1-octadecanoyl-2-(5Z,8Z,11Z,14Z-eicosatetraenoyl)-sn-glycerol + ATP = 1-octadecanoyl-2-(5Z,8Z,11Z,14Z-eicosatetraenoyl)-sn-glycero-3-phosphate + ADP + H(+) [RHEA:40323]
  1,2-didecanoyl-sn-glycerol + ATP = 1,2-didecanoyl-sn-glycero-3-phosphate + ADP + H(+) [RHEA:43428]
  a 1-O-alkyl-sn-glycerol + ATP = a 1-O-alkyl-sn-glycero-3-phosphate + ADP + H(+) [RHEA:16937]
  1-O-hexadecyl-2-acetyl-sn-glycerol + ATP = 1-O-hexadecyl-2-acetyl-sn-glycero-3-phosphate + ADP + H(+) [RHEA:41676]
  1-O-hexadecyl-sn-glycerol + ATP = 1-O-hexadecyl-sn-glycero-3-phosphate + ADP + H(+) [RHEA:41672]
  1-O-alkyl-2-acyl-sn-glycerol + ATP = 1-O-alkyl-2-acyl-sn-glycero-3-phosphate + ADP + H(+) [RHEA:44072]
  1-O-hexadecyl-2-(9Z-octadecenoyl)-sn-glycerol + ATP = 1-O-hexadecyl-2-(9Z-octadecenoyl)-sn-glycero-3-phosphate + ADP + H(+) [RHEA:40407]
  1-O-hexadecyl-2-(5Z,8Z,11Z,14Z-eicosatetraenoyl)-sn-glycerol + ATP = 1-O-hexadecyl-2-(5Z,8Z,11Z,14Z-eicosatetraenoyl)-sn-glycero-3-phosphate + ADP + H(+) [RHEA:40403]
  1-hexadecanoyl-2-(9Z-octadecenoyl)-sn-glycerol + ATP = 1-hexadecanoyl-2-(9Z-octadecenoyl)-sn-glycero-3-phosphate + ADP + H(+) [RHEA:43416]
  1-eicosanoyl-2-(5Z,8Z,11Z,14Z)-eicosatetraenoyl-sn-glycerol + ATP = 1-eicosanoyl-2-(5Z,8Z,11Z,14Z)-eicosatetraenoyl-sn-glycero-3-phosphate + ADP + H(+) [RHEA:40331]
  1,2-di-(5Z,8Z,11Z,14Z)-eicosatetraenoyl-sn-glycerol + ATP = 1,2-di-(5Z,8Z,11Z,14Z)-eicosatetraenoyl-sn-glycero-3-phosphate + ADP + H(+) [RHEA:40351]
  1-hexadecanoyl-2-(5Z,8Z,11Z,14Z-eicosatetraenoyl)-sn-glycerol + ATP = 1-hexadecanoyl-2-(5Z,8Z,11Z,14Z-eicosatetraenoyl)-sn-glycero-3-phosphate + ADP + H(+) [RHEA:40335]
  1-octadecanoyl-2-(9Z-octadecenoyl)-sn-glycerol + ATP = 1-octadecanoyl-2-(9Z-octadecenoyl)-sn-glycero-3-phosphate + ADP + H(+) [RHEA:43424]
  1-octadecanoyl-2-(4Z,7Z,10Z,13Z,16Z,19Z-docosahexaenoyl)-sn-glycerol + ATP = 1-octadecanoyl-2-(4Z,7Z,10Z,13Z,16Z,19Z-docosahexaenoyl)-sn-glycero-3-phosphate + ADP + H(+) [RHEA:40359]
  1,2-ditetradecanoyl-sn-glycerol + ATP = 1,2-ditetradecanoyl-sn-glycero-3-phosphate + ADP + H(+) [RHEA:43444]
  1-(9Z-octadecenoyl)-2-hexadecanoyl-sn-glycerol + ATP = 1-(9Z)-octadecenoyl-2-hexadecanoyl-sn-glycero-3-phosphate + ADP + H(+) [RHEA:43420]
Member: diacylglycerol kinase (ATP) (EC 2.7.1.107); alkylglycerol kinase (EC 2.7.1.93). Genes: LOC113585611 (A0A4W4F9U1)
  1,2-di-(9Z-octadecenoyl)-sn-glycerol + ATP = 1,2-di-(9Z-octadecenoyl)-sn-glycero-3-phosphate + ADP + H(+) [RHEA:40327]
  a 1,2-diacyl-sn-glycerol + ATP = a 1,2-diacyl-sn-glycero-3-phosphate + ADP + H(+) [RHEA:10272]
  1-octadecanoyl-2-(5Z,8Z,11Z,14Z-eicosatetraenoyl)-sn-glycerol + ATP = 1-octadecanoyl-2-(5Z,8Z,11Z,14Z-eicosatetraenoyl)-sn-glycero-3-phosphate + ADP + H(+) [RHEA:40323]
  1,2-didecanoyl-sn-glycerol + ATP = 1,2-didecanoyl-sn-glycero-3-phosphate + ADP + H(+) [RHEA:43428]
  a 1-O-alkyl-sn-glycerol + ATP = a 1-O-alkyl-sn-glycero-3-phosphate + ADP + H(+) [RHEA:16937]
  1-O-alkyl-2-acyl-sn-glycerol + ATP = 1-O-alkyl-2-acyl-sn-glycero-3-phosphate + ADP + H(+) [RHEA:44072]
  1-O-hexadecyl-sn-glycerol + ATP = 1-O-hexadecyl-sn-glycero-3-phosphate + ADP + H(+) [RHEA:41672]
  1-O-hexadecyl-2-acetyl-sn-glycerol + ATP = 1-O-hexadecyl-2-acetyl-sn-glycero-3-phosphate + ADP + H(+) [RHEA:41676]
  1-O-hexadecyl-2-(5Z,8Z,11Z,14Z-eicosatetraenoyl)-sn-glycerol + ATP = 1-O-hexadecyl-2-(5Z,8Z,11Z,14Z-eicosatetraenoyl)-sn-glycero-3-phosphate + ADP + H(+) [RHEA:40403]
  1-hexadecanoyl-2-(9Z-octadecenoyl)-sn-glycerol + ATP = 1-hexadecanoyl-2-(9Z-octadecenoyl)-sn-glycero-3-phosphate + ADP + H(+) [RHEA:43416]
  1-O-hexadecyl-2-(9Z-octadecenoyl)-sn-glycerol + ATP = 1-O-hexadecyl-2-(9Z-octadecenoyl)-sn-glycero-3-phosphate + ADP + H(+) [RHEA:40407]
  1-hexadecanoyl-2-(5Z,8Z,11Z,14Z-eicosatetraenoyl)-sn-glycerol + ATP = 1-hexadecanoyl-2-(5Z,8Z,11Z,14Z-eicosatetraenoyl)-sn-glycero-3-phosphate + ADP + H(+) [RHEA:40335]
  1-eicosanoyl-2-(5Z,8Z,11Z,14Z)-eicosatetraenoyl-sn-glycerol + ATP = 1-eicosanoyl-2-(5Z,8Z,11Z,14Z)-eicosatetraenoyl-sn-glycero-3-phosphate + ADP + H(+) [RHEA:40331]
  1,2-di-(5Z,8Z,11Z,14Z)-eicosatetraenoyl-sn-glycerol + ATP = 1,2-di-(5Z,8Z,11Z,14Z)-eicosatetraenoyl-sn-glycero-3-phosphate + ADP + H(+) [RHEA:40351]
  1-octadecanoyl-2-(9Z-octadecenoyl)-sn-glycerol + ATP = 1-octadecanoyl-2-(9Z-octadecenoyl)-sn-glycero-3-phosphate + ADP + H(+) [RHEA:43424]
  1-octadecanoyl-2-(4Z,7Z,10Z,13Z,16Z,19Z-docosahexaenoyl)-sn-glycerol + ATP = 1-octadecanoyl-2-(4Z,7Z,10Z,13Z,16Z,19Z-docosahexaenoyl)-sn-glycero-3-phosphate + ADP + H(+) [RHEA:40359]
  1,2-ditetradecanoyl-sn-glycerol + ATP = 1,2-ditetradecanoyl-sn-glycero-3-phosphate + ADP + H(+) [RHEA:43444]
  1-(9Z-octadecenoyl)-2-hexadecanoyl-sn-glycerol + ATP = 1-(9Z)-octadecenoyl-2-hexadecanoyl-sn-glycero-3-phosphate + ADP + H(+) [RHEA:43420]
Member: diacylglycerol kinase (ATP) (EC 2.7.1.107); alkylglycerol kinase (EC 2.7.1.93). Genes: LOC113585611 (A0A4W4F5W1)
  1,2-di-(9Z-octadecenoyl)-sn-glycerol + ATP = 1,2-di-(9Z-octadecenoyl)-sn-glycero-3-phosphate + ADP + H(+) [RHEA:40327]
  a 1,2-diacyl-sn-glycerol + ATP = a 1,2-diacyl-sn-glycero-3-phosphate + ADP + H(+) [RHEA:10272]
  1-octadecanoyl-2-(5Z,8Z,11Z,14Z-eicosatetraenoyl)-sn-glycerol + ATP = 1-octadecanoyl-2-(5Z,8Z,11Z,14Z-eicosatetraenoyl)-sn-glycero-3-phosphate + ADP + H(+) [RHEA:40323]
  1,2-didecanoyl-sn-glycerol + ATP = 1,2-didecanoyl-sn-glycero-3-phosphate + ADP + H(+) [RHEA:43428]
  1-O-hexadecyl-sn-glycerol + ATP = 1-O-hexadecyl-sn-glycero-3-phosphate + ADP + H(+) [RHEA:41672]
  a 1-O-alkyl-sn-glycerol + ATP = a 1-O-alkyl-sn-glycero-3-phosphate + ADP + H(+) [RHEA:16937]
  1-O-alkyl-2-acyl-sn-glycerol + ATP = 1-O-alkyl-2-acyl-sn-glycero-3-phosphate + ADP + H(+) [RHEA:44072]
  1-O-hexadecyl-2-acetyl-sn-glycerol + ATP = 1-O-hexadecyl-2-acetyl-sn-glycero-3-phosphate + ADP + H(+) [RHEA:41676]
  1-O-hexadecyl-2-(9Z-octadecenoyl)-sn-glycerol + ATP = 1-O-hexadecyl-2-(9Z-octadecenoyl)-sn-glycero-3-phosphate + ADP + H(+) [RHEA:40407]
  1-O-hexadecyl-2-(5Z,8Z,11Z,14Z-eicosatetraenoyl)-sn-glycerol + ATP = 1-O-hexadecyl-2-(5Z,8Z,11Z,14Z-eicosatetraenoyl)-sn-glycero-3-phosphate + ADP + H(+) [RHEA:40403]
  1-hexadecanoyl-2-(9Z-octadecenoyl)-sn-glycerol + ATP = 1-hexadecanoyl-2-(9Z-octadecenoyl)-sn-glycero-3-phosphate + ADP + H(+) [RHEA:43416]
  1-hexadecanoyl-2-(5Z,8Z,11Z,14Z-eicosatetraenoyl)-sn-glycerol + ATP = 1-hexadecanoyl-2-(5Z,8Z,11Z,14Z-eicosatetraenoyl)-sn-glycero-3-phosphate + ADP + H(+) [RHEA:40335]
  1,2-di-(5Z,8Z,11Z,14Z)-eicosatetraenoyl-sn-glycerol + ATP = 1,2-di-(5Z,8Z,11Z,14Z)-eicosatetraenoyl-sn-glycero-3-phosphate + ADP + H(+) [RHEA:40351]
  1-eicosanoyl-2-(5Z,8Z,11Z,14Z)-eicosatetraenoyl-sn-glycerol + ATP = 1-eicosanoyl-2-(5Z,8Z,11Z,14Z)-eicosatetraenoyl-sn-glycero-3-phosphate + ADP + H(+) [RHEA:40331]
  1-octadecanoyl-2-(9Z-octadecenoyl)-sn-glycerol + ATP = 1-octadecanoyl-2-(9Z-octadecenoyl)-sn-glycero-3-phosphate + ADP + H(+) [RHEA:43424]
  1-(9Z-octadecenoyl)-2-hexadecanoyl-sn-glycerol + ATP = 1-(9Z)-octadecenoyl-2-hexadecanoyl-sn-glycero-3-phosphate + ADP + H(+) [RHEA:43420]
  1-octadecanoyl-2-(4Z,7Z,10Z,13Z,16Z,19Z-docosahexaenoyl)-sn-glycerol + ATP = 1-octadecanoyl-2-(4Z,7Z,10Z,13Z,16Z,19Z-docosahexaenoyl)-sn-glycero-3-phosphate + ADP + H(+) [RHEA:40359]
  1,2-ditetradecanoyl-sn-glycerol + ATP = 1,2-ditetradecanoyl-sn-glycero-3-phosphate + ADP + H(+) [RHEA:43444]
Member: diacylglycerol kinase (ATP) (EC 2.7.1.107); alkylglycerol kinase (EC 2.7.1.93). Genes: LOC113585611 (A0A4W4F8L1)
  1,2-di-(9Z-octadecenoyl)-sn-glycerol + ATP = 1,2-di-(9Z-octadecenoyl)-sn-glycero-3-phosphate + ADP + H(+) [RHEA:40327]
  a 1,2-diacyl-sn-glycerol + ATP = a 1,2-diacyl-sn-glycero-3-phosphate + ADP + H(+) [RHEA:10272]
  1-octadecanoyl-2-(5Z,8Z,11Z,14Z-eicosatetraenoyl)-sn-glycerol + ATP = 1-octadecanoyl-2-(5Z,8Z,11Z,14Z-eicosatetraenoyl)-sn-glycero-3-phosphate + ADP + H(+) [RHEA:40323]
  1,2-didecanoyl-sn-glycerol + ATP = 1,2-didecanoyl-sn-glycero-3-phosphate + ADP + H(+) [RHEA:43428]
  1-O-hexadecyl-sn-glycerol + ATP = 1-O-hexadecyl-sn-glycero-3-phosphate + ADP + H(+) [RHEA:41672]
  1-O-alkyl-2-acyl-sn-glycerol + ATP = 1-O-alkyl-2-acyl-sn-glycero-3-phosphate + ADP + H(+) [RHEA:44072]
  1-O-hexadecyl-2-acetyl-sn-glycerol + ATP = 1-O-hexadecyl-2-acetyl-sn-glycero-3-phosphate + ADP + H(+) [RHEA:41676]
  a 1-O-alkyl-sn-glycerol + ATP = a 1-O-alkyl-sn-glycero-3-phosphate + ADP + H(+) [RHEA:16937]
  1-O-hexadecyl-2-(9Z-octadecenoyl)-sn-glycerol + ATP = 1-O-hexadecyl-2-(9Z-octadecenoyl)-sn-glycero-3-phosphate + ADP + H(+) [RHEA:40407]
  1-O-hexadecyl-2-(5Z,8Z,11Z,14Z-eicosatetraenoyl)-sn-glycerol + ATP = 1-O-hexadecyl-2-(5Z,8Z,11Z,14Z-eicosatetraenoyl)-sn-glycero-3-phosphate + ADP + H(+) [RHEA:40403]
  1-hexadecanoyl-2-(9Z-octadecenoyl)-sn-glycerol + ATP = 1-hexadecanoyl-2-(9Z-octadecenoyl)-sn-glycero-3-phosphate + ADP + H(+) [RHEA:43416]
  1-eicosanoyl-2-(5Z,8Z,11Z,14Z)-eicosatetraenoyl-sn-glycerol + ATP = 1-eicosanoyl-2-(5Z,8Z,11Z,14Z)-eicosatetraenoyl-sn-glycero-3-phosphate + ADP + H(+) [RHEA:40331]
  1,2-di-(5Z,8Z,11Z,14Z)-eicosatetraenoyl-sn-glycerol + ATP = 1,2-di-(5Z,8Z,11Z,14Z)-eicosatetraenoyl-sn-glycero-3-phosphate + ADP + H(+) [RHEA:40351]
  1-hexadecanoyl-2-(5Z,8Z,11Z,14Z-eicosatetraenoyl)-sn-glycerol + ATP = 1-hexadecanoyl-2-(5Z,8Z,11Z,14Z-eicosatetraenoyl)-sn-glycero-3-phosphate + ADP + H(+) [RHEA:40335]
  1,2-ditetradecanoyl-sn-glycerol + ATP = 1,2-ditetradecanoyl-sn-glycero-3-phosphate + ADP + H(+) [RHEA:43444]
  1-(9Z-octadecenoyl)-2-hexadecanoyl-sn-glycerol + ATP = 1-(9Z)-octadecenoyl-2-hexadecanoyl-sn-glycero-3-phosphate + ADP + H(+) [RHEA:43420]
  1-octadecanoyl-2-(9Z-octadecenoyl)-sn-glycerol + ATP = 1-octadecanoyl-2-(9Z-octadecenoyl)-sn-glycero-3-phosphate + ADP + H(+) [RHEA:43424]
  1-octadecanoyl-2-(4Z,7Z,10Z,13Z,16Z,19Z-docosahexaenoyl)-sn-glycerol + ATP = 1-octadecanoyl-2-(4Z,7Z,10Z,13Z,16Z,19Z-docosahexaenoyl)-sn-glycero-3-phosphate + ADP + H(+) [RHEA:40359]
Member: diacylglycerol kinase (ATP) (EC 2.7.1.107); alkylglycerol kinase (EC 2.7.1.93). Genes: dgkaa (A0A4W4ED79)
  1,2-di-(9Z-octadecenoyl)-sn-glycerol + ATP = 1,2-di-(9Z-octadecenoyl)-sn-glycero-3-phosphate + ADP + H(+) [RHEA:40327]
  a 1,2-diacyl-sn-glycerol + ATP = a 1,2-diacyl-sn-glycero-3-phosphate + ADP + H(+) [RHEA:10272]
  1-octadecanoyl-2-(5Z,8Z,11Z,14Z-eicosatetraenoyl)-sn-glycerol + ATP = 1-octadecanoyl-2-(5Z,8Z,11Z,14Z-eicosatetraenoyl)-sn-glycero-3-phosphate + ADP + H(+) [RHEA:40323]
  1,2-didecanoyl-sn-glycerol + ATP = 1,2-didecanoyl-sn-glycero-3-phosphate + ADP + H(+) [RHEA:43428]
  1-O-hexadecyl-2-acetyl-sn-glycerol + ATP = 1-O-hexadecyl-2-acetyl-sn-glycero-3-phosphate + ADP + H(+) [RHEA:41676]
  1-O-hexadecyl-sn-glycerol + ATP = 1-O-hexadecyl-sn-glycero-3-phosphate + ADP + H(+) [RHEA:41672]
  a 1-O-alkyl-sn-glycerol + ATP = a 1-O-alkyl-sn-glycero-3-phosphate + ADP + H(+) [RHEA:16937]
  1-O-alkyl-2-acyl-sn-glycerol + ATP = 1-O-alkyl-2-acyl-sn-glycero-3-phosphate + ADP + H(+) [RHEA:44072]
  1-O-hexadecyl-2-(9Z-octadecenoyl)-sn-glycerol + ATP = 1-O-hexadecyl-2-(9Z-octadecenoyl)-sn-glycero-3-phosphate + ADP + H(+) [RHEA:40407]
  1-O-hexadecyl-2-(5Z,8Z,11Z,14Z-eicosatetraenoyl)-sn-glycerol + ATP = 1-O-hexadecyl-2-(5Z,8Z,11Z,14Z-eicosatetraenoyl)-sn-glycero-3-phosphate + ADP + H(+) [RHEA:40403]
  1-hexadecanoyl-2-(9Z-octadecenoyl)-sn-glycerol + ATP = 1-hexadecanoyl-2-(9Z-octadecenoyl)-sn-glycero-3-phosphate + ADP + H(+) [RHEA:43416]
  1,2-dihexadecanoyl-sn-glycerol + ATP = 1,2-dihexadecanoyl-sn-glycero-3-phosphate + ADP + H(+) [RHEA:63324]
  2-(9Z-octadecenoyl)-glycerol + ATP = 2-(9Z-octadecenoyl)-sn-glycero-3-phosphate + ADP + H(+) [RHEA:63328]
Member: diacylglycerol kinase (ATP) (EC 2.7.1.107); alkylglycerol kinase (EC 2.7.1.93). Genes: dgkaa (A0A4W4EDA2)
  1,2-di-(9Z-octadecenoyl)-sn-glycerol + ATP = 1,2-di-(9Z-octadecenoyl)-sn-glycero-3-phosphate + ADP + H(+) [RHEA:40327]
  a 1,2-diacyl-sn-glycerol + ATP = a 1,2-diacyl-sn-glycero-3-phosphate + ADP + H(+) [RHEA:10272]
  1-octadecanoyl-2-(5Z,8Z,11Z,14Z-eicosatetraenoyl)-sn-glycerol + ATP = 1-octadecanoyl-2-(5Z,8Z,11Z,14Z-eicosatetraenoyl)-sn-glycero-3-phosphate + ADP + H(+) [RHEA:40323]
  1,2-didecanoyl-sn-glycerol + ATP = 1,2-didecanoyl-sn-glycero-3-phosphate + ADP + H(+) [RHEA:43428]
  1-O-alkyl-2-acyl-sn-glycerol + ATP = 1-O-alkyl-2-acyl-sn-glycero-3-phosphate + ADP + H(+) [RHEA:44072]
  a 1-O-alkyl-sn-glycerol + ATP = a 1-O-alkyl-sn-glycero-3-phosphate + ADP + H(+) [RHEA:16937]
  1-O-hexadecyl-2-acetyl-sn-glycerol + ATP = 1-O-hexadecyl-2-acetyl-sn-glycero-3-phosphate + ADP + H(+) [RHEA:41676]
  1-O-hexadecyl-sn-glycerol + ATP = 1-O-hexadecyl-sn-glycero-3-phosphate + ADP + H(+) [RHEA:41672]
  1-O-hexadecyl-2-(5Z,8Z,11Z,14Z-eicosatetraenoyl)-sn-glycerol + ATP = 1-O-hexadecyl-2-(5Z,8Z,11Z,14Z-eicosatetraenoyl)-sn-glycero-3-phosphate + ADP + H(+) [RHEA:40403]
  1-hexadecanoyl-2-(9Z-octadecenoyl)-sn-glycerol + ATP = 1-hexadecanoyl-2-(9Z-octadecenoyl)-sn-glycero-3-phosphate + ADP + H(+) [RHEA:43416]
  1-O-hexadecyl-2-(9Z-octadecenoyl)-sn-glycerol + ATP = 1-O-hexadecyl-2-(9Z-octadecenoyl)-sn-glycero-3-phosphate + ADP + H(+) [RHEA:40407]
  1,2-dihexadecanoyl-sn-glycerol + ATP = 1,2-dihexadecanoyl-sn-glycero-3-phosphate + ADP + H(+) [RHEA:63324]
  2-(9Z-octadecenoyl)-glycerol + ATP = 2-(9Z-octadecenoyl)-sn-glycero-3-phosphate + ADP + H(+) [RHEA:63328]
Member: diacylglycerol kinase (ATP) (EC 2.7.1.107). Genes: DGKE (A0A4W4EJR1)
  1,2-di-(9Z-octadecenoyl)-sn-glycerol + ATP = 1,2-di-(9Z-octadecenoyl)-sn-glycero-3-phosphate + ADP + H(+) [RHEA:40327]
  a 1,2-diacyl-sn-glycerol + ATP = a 1,2-diacyl-sn-glycero-3-phosphate + ADP + H(+) [RHEA:10272]
  1-octadecanoyl-2-(9Z,12Z)-octadecadienoyl-sn-glycerol + ATP = 1-octadecanoyl-2-(9Z,12Z-octadecadienoyl)-sn-glycero-3-phosphate + ADP + H(+) [RHEA:40339]
  1-eicosanoyl-2-(5Z,8Z,11Z,14Z)-eicosatetraenoyl-sn-glycerol + ATP = 1-eicosanoyl-2-(5Z,8Z,11Z,14Z)-eicosatetraenoyl-sn-glycero-3-phosphate + ADP + H(+) [RHEA:40331]
  1,2-di-(5Z,8Z,11Z,14Z)-eicosatetraenoyl-sn-glycerol + ATP = 1,2-di-(5Z,8Z,11Z,14Z)-eicosatetraenoyl-sn-glycero-3-phosphate + ADP + H(+) [RHEA:40351]
  1-hexadecanoyl-2-(5Z,8Z,11Z,14Z-eicosatetraenoyl)-sn-glycerol + ATP = 1-hexadecanoyl-2-(5Z,8Z,11Z,14Z-eicosatetraenoyl)-sn-glycero-3-phosphate + ADP + H(+) [RHEA:40335]
  1,2-di-(9Z,12Z-octadecadienoyl)-sn-glycerol + ATP = 1,2-di-(9Z,12Z-octadecadienoyl)-sn-glycero-3-phosphate + ADP + H(+) [RHEA:40355]
Member: diacylglycerol kinase (ATP) (EC 2.7.1.107). Genes: DGKE (A0A4W4EJQ9)
  1,2-di-(9Z-octadecenoyl)-sn-glycerol + ATP = 1,2-di-(9Z-octadecenoyl)-sn-glycero-3-phosphate + ADP + H(+) [RHEA:40327]
  a 1,2-diacyl-sn-glycerol + ATP = a 1,2-diacyl-sn-glycero-3-phosphate + ADP + H(+) [RHEA:10272]
  1-octadecanoyl-2-(9Z,12Z)-octadecadienoyl-sn-glycerol + ATP = 1-octadecanoyl-2-(9Z,12Z-octadecadienoyl)-sn-glycero-3-phosphate + ADP + H(+) [RHEA:40339]
  1-hexadecanoyl-2-(5Z,8Z,11Z,14Z-eicosatetraenoyl)-sn-glycerol + ATP = 1-hexadecanoyl-2-(5Z,8Z,11Z,14Z-eicosatetraenoyl)-sn-glycero-3-phosphate + ADP + H(+) [RHEA:40335]
  1-eicosanoyl-2-(5Z,8Z,11Z,14Z)-eicosatetraenoyl-sn-glycerol + ATP = 1-eicosanoyl-2-(5Z,8Z,11Z,14Z)-eicosatetraenoyl-sn-glycero-3-phosphate + ADP + H(+) [RHEA:40331]
  1,2-di-(5Z,8Z,11Z,14Z)-eicosatetraenoyl-sn-glycerol + ATP = 1,2-di-(5Z,8Z,11Z,14Z)-eicosatetraenoyl-sn-glycero-3-phosphate + ADP + H(+) [RHEA:40351]
  1,2-di-(9Z,12Z-octadecadienoyl)-sn-glycerol + ATP = 1,2-di-(9Z,12Z-octadecadienoyl)-sn-glycero-3-phosphate + ADP + H(+) [RHEA:40355]
